Organism: Actinidia chinensis
Source: MapMan bin assignment (PLAZA 5.0)

Genes assigned to this bin (26):
Actinidia00842, Actinidia03655, Actinidia03656, Actinidia05129, Actinidia05755, Actinidia06505, Actinidia09957, Actinidia10702, Actinidia12332, Actinidia16225, Actinidia16839, Actinidia17134, Actinidia17233, Actinidia19618, Actinidia20594, Actinidia21428, Actinidia22799, Actinidia23633, Actinidia24644, Actinidia25312, Actinidia27381, Actinidia29659, Actinidia33751, Actinidia35312, Actinidia35538,
Actinidia39829

MapMan bin: Cytoskeleton organisation > microtubular network > Kinesin microtubule-based motor protein activities > motor protein (Kinesin-14)
Identifier: 20.1.3.12
Parent bin: Cytoskeleton organisation > microtubular network > Kinesin microtubule-based motor protein activities
